# Base excision repair - Streptomyces roseirectus
KEGG pathway sroi03410
Organism: Streptomyces roseirectus (Prokaryotes > Bacteria > Actinomycetota > Streptomyces)
Derived from the reference map by orthology, which does not show that the pathway is active here.
Class: Genetic Information Processing > Replication and repair

Base excision repair (BER) is the predominant DNA damage repair pathway for the processing of small base lesions, derived from oxidation and alkylation damages. BER is normally defined as DNA repair initiated by lesion-specific DNA glycosylases and completed by either of the two sub-pathways: short-patch BER where only one nucleotide is replaced and long-patch BER where 2-13 nucleotides are replaced. Each sub-pathway of BER relies on the formation of protein complexes that assemble at the site of the DNA lesion and facilitate repair in a coordinated fashion. This process of complex formation appears to provide an increase in specificity and efficiency to the BER pathway, thereby facilitating the maintenance of genome integrity by preventing the accumulation of highly toxic repair intermediates.

[Genes]
  IAG44_05545: uracil-DNA glycosylase [K03648; EC 3.2.2.27]
  IAG44_07465: DNA-3-methyladenine glycosylase 2 family protein [K13529; EC 3.2.2.21]
  xth (IAG44_07680): exodeoxyribonuclease III [K01142; EC 3.1.11.2]
  IAG44_10395: Fpg/Nei family DNA glycosylase [K05522; EC 3.2.2.-, 4.2.99.18]
  mutM (IAG44_11135): bifunctional DNA-formamidopyrimidine glycosylase/DNA-(apurinic or apyrimidinic site) lyase [K10563; EC 3.2.2.23, 4.2.99.18]
  ligA (IAG44_11575): NAD-dependent DNA ligase LigA [K01972; EC 6.5.1.2]
  IAG44_13635: DNA-3-methyladenine glycosylase I [K01246; EC 3.2.2.20]
  IAG44_17195: A/G-specific adenine glycosylase [K03575; EC 3.2.2.31]
  nth (IAG44_18115): endonuclease III [K10773; EC 3.2.2.-, 4.2.99.18]
  xth (IAG44_23940): exodeoxyribonuclease III [K01142; EC 3.1.11.2]
  IAG44_27035: Fpg/Nei family DNA glycosylase [K05522; EC 3.2.2.-, 4.2.99.18]
  IAG44_29635: deoxyribonuclease IV [K01151; EC 3.1.21.2]
  polA (IAG44_30215): DNA polymerase I [K02335; EC 2.7.7.7]
  IAG44_30285: uracil-DNA glycosylase [K21929; EC 3.2.2.27]
  IAG44_31455: DNA-3-methyladenine glycosylase [K03652; EC 3.2.2.21]
  ung (IAG44_33865): uracil-DNA glycosylase [K03648; EC 3.2.2.27]
  mug (IAG44_34155): G/U mismatch-specific DNA glycosylase [K03649; EC 3.2.2.28]
  IAG44_35155: Fpg/Nei family DNA glycosylase [K10563; EC 3.2.2.23, 4.2.99.18]
